Isopentenyl diphosphate biosynthesis via mevalonate pathway in Merops nubicus

Class: Isoprenoid biosynthesis. Proteins placed by automatic annotation (unreviewed entries).

Sub-pathway: isopentenyl diphosphate from (R)-mevalonate
Step 1 of 3: mevalonate kinase (EC 2.7.1.36). Genes: N331_05938 (A0A091QMI3)
  (R)-mevalonate + ATP = (R)-5-phosphomevalonate + ADP + H(+) [RHEA:17065]
